Glycosylphosphatidylinositol-anchor biosynthesis in Amycolatopsis dendrobii

Class: Glycolipid biosynthesis. Proteins placed by automatic annotation (unreviewed entries).

Other members. Genes: H4281_11515 (A0A7W3Z9U0), H4281_26275 (A0A7W3ZDA5)
